DNAJC2: predicted functional interactions
Reactome functional interaction network. Organism: Homo sapiens.

DNAJC2 has a predicted functional interaction (classifier score) with BRPF1 (0.88), CBX2 (0.88), CBX8 (0.88), GRWD1 (0.90), HSPA14 (0.96), HSPA8 (0.92), ILF2 (0.92), ILF3 (0.95), KDM3B (0.89), MTF1 (0.91), NAA15 (0.95), RNF2 (0.89), RPA1 (0.89), RPS5 (0.94), SSRP1 (0.89).